A KEGG organism pathway
Organism: Peribacillus psychrosaccharolyticus (Prokaryotes > Bacteria > Bacilli > Peribacillus)
Derived from the reference map by orthology, which does not show that the pathway is active here.

## Reaction sequence 1
1. Acetyl-CoA + Oxaloacetate <=> Citrate. Citrate + CoA <=> Acetyl-CoA + H2O + Oxaloacetate (R00351, EC 2.3.3.1, 2.3.3.5). Catalysed by citrate synthase: I6J18_00660, citZ (I6J18_18580).
2. Citrate <=> cis-Aconitate. Citrate <=> cis-Aconitate + H2O (R01325, EC 4.2.1.3). Catalysed by aconitate hydratase: acnA (I6J18_05680).
3. cis-Aconitate <=> Isocitrate. Isocitrate <=> cis-Aconitate + H2O (R01900, EC 4.2.1.3). Catalysed by aconitate hydratase: acnA.
4. Isocitrate => Glyoxylate. Isocitrate <=> Succinate + Glyoxylate (R00479, EC 4.1.3.1). Catalysed by isocitrate/methylisocitrate lyase: aceA (I6J18_18565).
5. Acetyl-CoA + Glyoxylate <=> (S)-Malate. (S)-Malate + CoA <=> Acetyl-CoA + H2O + Glyoxylate (R00472, EC 2.3.3.9). Catalysed by malate synthase: I6J18_03140.
6. (S)-Malate <=> Oxaloacetate. (S)-Malate + NAD+ <=> Oxaloacetate + NADH + H+ (R00342, EC 1.1.1.37). Catalysed by malate dehydrogenase: mdh (I6J18_18590).

## Reaction sequence 2
1. Propanoyl-CoA => (S)-Methylmalonyl-CoA. ATP + Propanoyl-CoA + HCO3- <=> ADP + Orthophosphate + (S)-Methylmalonyl-CoA (R01859, EC 6.4.1.3). Catalysed by propionyl-CoA carboxylase beta subunit: I6J18_21070.
2. (S)-Methylmalonyl-CoA => (R)-Methylmalonyl-CoA. (R)-Methylmalonyl-CoA <=> (S)-Methylmalonyl-CoA (R02765, EC 5.1.99.1). Catalysed by methylmalonyl-CoA/ethylmalonyl-CoA epimerase: mce (I6J18_21065), I6J18_23000.
3. (R)-Methylmalonyl-CoA <=> Succinyl-CoA (R00833, EC 5.4.99.2). Catalysed by methylmalonyl-CoA mutase: I6J18_21010, scpA (I6J18_21015).

## Further reactions
* Acetyl-CoA => Acetoacetyl-CoA. 2 Acetyl-CoA <=> CoA + Acetoacetyl-CoA (R00238, EC 2.3.1.9). Catalysed by acetyl-CoA C-acetyltransferase: I6J18_04675, I6J18_06105, I6J18_15440.
* (R)-3-Hydroxybutanoyl-CoA => Crotonoyl-CoA. (R)-3-Hydroxybutanoyl-CoA <=> Crotonoyl-CoA + H2O (R03027, EC 4.2.1.55). Catalysed by 3-hydroxybutyryl-CoA dehydratase: I6J18_04630, I6J18_04650.
* (2S)-Ethylmalonyl-CoA <=> (2R)-Ethylmalonyl-CoA (R09979, EC 5.1.99.1). Catalysed by methylmalonyl-CoA/ethylmalonyl-CoA epimerase: mce, I6J18_23000.
* 2-Phosphoglycolate => Glycolate. 2-Phosphoglycolate + H2O <=> Glycolate + Orthophosphate (R01334, EC 3.1.3.18). Catalysed by phosphoglycolate phosphatase: I6J18_15190, I6J18_20790.
* Glycolate + Oxygen <=> Glyoxylate + Hydrogen peroxide (R00475, EC 1.1.3.15). Catalysed by glycolate dehydrogenase FAD-linked subunit: I6J18_03135; glycolate dehydrogenase FAD-binding subunit: I6J18_03125; glycolate dehydrogenase iron-sulfur subunit: I6J18_03130.
* Hydrogen peroxide => Oxygen. 2 Hydrogen peroxide <=> Oxygen + 2 H2O (R00009, EC 1.11.1.6). Catalysed by catalase: I6J18_08735, I6J18_11155, I6J18_14805, I6J18_16300, I6J18_17280.
* Glycine => L-Serine. 5,10-Methylenetetrahydrofolate + Glycine + H2O <=> Tetrahydrofolate + L-Serine (R00945, EC 2.1.2.1). Catalysed by glycine hydroxymethyltransferase: I6J18_15585.
* Hydroxypyruvate => D-Glycerate. D-Glycerate + NAD+ <=> Hydroxypyruvate + NADH + H+ (R01388, EC 1.1.1.26). Catalysed by glyoxylate reductase: I6J18_16985.
* Glycine => Ammonia. Glycine + Tetrahydrofolate + NAD+ <=> 5,10-Methylenetetrahydrofolate + Ammonia + CO2 + NADH + H+ (R01221, EC 1.4.1.27). Catalysed by glycine cleavage system P protein (glycine dehydrogenase) subunit 1: gcvPA (I6J18_20780); glycine cleavage system P protein (glycine dehydrogenase) subunit 2: gcvPB (I6J18_20785); dihydrolipoyl dehydrogenase: lpdA (I6J18_07465), lpdA (I6J18_20985); glycine cleavage system T protein (aminomethyltransferase): gcvT (I6J18_20775); glycine cleavage system H protein: gcvH (I6J18_16825).
* Formate <=> CO2. Formate + NAD+ <=> H+ + CO2 + NADH (R00519, EC 1.17.1.9). Catalysed by formate dehydrogenase major subunit: fdhF (I6J18_03780), fdhF (I6J18_04970).
* Glycolate => Glyoxylate. Glycolate + Acceptor <=> Glyoxylate + Reduced acceptor (R00476, EC 1.1.99.14). Catalysed by glycolate dehydrogenase FAD-linked subunit: I6J18_03135; glycolate dehydrogenase FAD-binding subunit: I6J18_03125; glycolate dehydrogenase iron-sulfur subunit: I6J18_03130.
* Glycolate <=> Glyoxylate. Glycolate + NAD+ <=> Glyoxylate + NADH + H+ (R00717, EC 1.1.1.26). Catalysed by glyoxylate reductase: I6J18_16985.
* L-Glutamate => L-Glutamine. ATP + L-Glutamate + Ammonia <=> ADP + Orthophosphate + L-Glutamine (R00253, EC 6.3.1.2). Catalysed by glutamine synthetase: glnA (I6J18_06010).
* D-Glycerate => 2-Phospho-D-glycerate. D-Glycerate + ATP <=> 2-Phospho-D-glycerate + ADP (R08572, EC 2.7.1.165). Catalysed by glycerate 2-kinase: I6J18_12535.
* Acetate => Acetyl-CoA. ATP + Acetate + CoA <=> AMP + Diphosphate + Acetyl-CoA (R00235, EC 6.2.1.1). Catalysed by acetyl-CoA synthetase: I6J18_05530, acsA (I6J18_18225), I6J18_18390.
* 4-Hydroxy-2-oxoglutarate <=> Pyruvate + Glyoxylate (R00470, EC 4.1.3.42). Catalysed by 2-dehydro-3-deoxyphosphogluconate aldolase / (4S)-4-hydroxy-2-oxoglutarate aldolase: I6J18_08445.
* N-Formylderivatives => Formate. 10-Formyltetrahydrofolate + H2O <=> Formate + Tetrahydrofolate (R00944, EC 3.5.1.10). Catalysed by formyltetrahydrofolate deformylase: purU (I6J18_15065).
* N-Formylderivatives => Formate. L-Formylkynurenine + H2O <=> Formate + L-Kynurenine (R01959, EC 3.5.1.9). Catalysed by arylformamidase: kynB (I6J18_05450).

Name of this pathway: Glyoxylate and dicarboxylate metabolism - Peribacillus psychrosaccharolyticus
KEGG pathway ppsr00630
Class: Metabolism > Carbohydrate metabolism

## Modules complete in this genome
* Glyoxylate cycle (M00012)
* Glycine cleavage system (M00621)
